Organism: Rattus norvegicus
Category: Protein Pathway
Propagated by homology from PW112929

Summary:
Protein synthesis is an essential life process that builds the important large amino acid macromolecules that function as enzymes, antibodies, and cellular structural components. Although synthesis begins with the transcription of DNA into RNA, this pathway depicts the reactions that occur during translation. Transcribed messenger RNA (mRNA), which contains the genetic code to direct protein synthesis, is transported out of the nucleus and becomes bound to ribosomes in the cytoplasm or endoplasmic reticulum. The amino acids required to assemble polypeptide chains are delivered to the ribosomes using transfer RNA (tRNA). Each tRNA molecule has both a binding site for a specific amino acid and a three-nucleotide sequence called the anticodon that forms three complementary base pairs with an mRNA codon. Charging or loading the appropriate amino acid onto its tRNA is carried out by an aminoacyl-tRNA synthetase (aaRS or ARS), also called tRNA-ligase. This enzyme catalyzes the esterification of an amino acid to one of all its compatible tRNAs to form an aminoacyl-tRNA. Each of the twenty amino acids has a corresponding aa-tRNA made by a specific aminoacyl-tRNA synthetase. Ribosomes match the anticodons of the charged tRNA molecules with successive codons of the mRNA. After a match is found, the ribosome transfers the amino acid from the matching tRNA onto the growing peptide chain via a reaction termed peptide condensation, and the tRNAs, no longer carrying amino acids, are released.

Proteins:
40S ribosomal protein S7 (Rps7, P62083); 40S ribosomal protein S8 (Rps8, P62243); 40S ribosomal protein S6 (Rps6, P62755); 40S ribosomal protein S5 (Rps5, P24050); 40S ribosomal protein S12 (Rps12, P63324); 40S ribosomal protein S11 (Rps11, P62282); 40S ribosomal protein S10 (Rps10, P63326); 40S ribosomal protein S9 (Rps9, P29314); 40S ribosomal protein S2 (Rps2, P27952); 60S ribosomal protein L9 (Rpl9, P17077); 60S ribosomal protein L10a (Rpl10a, P62907); 60S ribosomal protein L8 (Rpl8, P62919); 60S ribosomal protein L7 (Rpl7, P05426); 60S ribosomal protein L12 (Rpl12, P23358); Histidyl-tRNA synthetase 2-like (Hars2, Q5EB72); 40S ribosomal protein S4, X isoform (Rps4x, P62703); 60S ribosomal protein L11 (Rpl11, P62914); 40S ribosomal protein S3 (Rps3, P62909); 40S ribosomal protein S3a (Rps3a, P49242); 60S ribosomal protein L10 (Rpl10, Q6PDV7); 60S ribosomal protein L15 (Rpl15, P61314); 60S ribosomal protein L14 (Rpl14, Q63507); 60S ribosomal protein L13a (Rpl13a, P35427); 60S ribosomal protein L13 (Rpl13, P41123); 60S ribosomal protein L19 (Rpl19, P84100); 60S ribosomal protein L17 (Rpl17, P24049); 60S ribosomal protein L18 (Rpl18, P12001); 60S ribosomal protein L18a (Rpl18a, P62718); 60S ribosomal protein L36a (Rpl36a, P83883); 40S ribosomal protein S29 (Rps29, P62275); 60S ribosomal protein L37a (Rpl37a, D4AAZ6); 40S ribosomal protein SA (Rpsa, P38983); 60S ribosomal protein L36 (Rpl36, P39032); 40S ribosomal protein S30 (Fau, P62864); 40S ribosomal protein S28 (Rps28, P62859); 60S ribosomal protein L39 (Rpl39, P62893); 60S ribosomal protein L38 (Rpl38, P63174); Ubiquitin-60S ribosomal protein L40 (Uba52, P62986); 60S ribosomal protein L37 (Rpl37, P61928); Receptor of activated protein C kinase 1 (Rack1, P63245); 60S acidic ribosomal protein P1 (Rplp1, P19944); 60S ribosomal protein L4 (Rpl4, P50878); 60S ribosomal protein L3 (Rpl3, P21531); 60S acidic ribosomal protein P2 (Rplp2, P02401); 60S ribosomal protein L41 (Rpl41, P62948); 60S acidic ribosomal protein P0 (Rplp0, P19945); 60S ribosomal protein L7a (Rpl7a, P62425); 60S ribosomal protein L6 (Rpl6, P21533); 60S ribosomal protein L5 (Rpl5, P09895); 60S ribosomal protein L23 (Rpl23, P62832); 60S ribosomal protein L23a (Rpl23a, P62752); 40S ribosomal protein S15a (Rps15a, P62246); 60S ribosomal protein L21 (Rpl21, P20280); 40S ribosomal protein S13 (Rps13, P62278); 40S ribosomal protein S15 (Rps15, P62845); 60S ribosomal protein L22 (Rpl22, P47198); 40S ribosomal protein S14 (Rps14, P13471); 60S ribosomal protein L27 (Rpl27, P61354); 60S ribosomal protein L27a (Rpl27a, P18445); 40S ribosomal protein S19 (Rps19, P17074); 60S ribosomal protein L24 (Rpl24, P83732); 40S ribosomal protein S16 (Rps16, P62250); 40S ribosomal protein S18 (Rps18, P62271); 60S ribosomal protein L26 (Rpl26, P12749); 40S ribosomal protein S17 (Rps17, P04644); 60S ribosomal protein L30 (Rpl30, P62890); 40S ribosomal protein S24 (Rps24, P62850); 60S ribosomal protein L28 (Rpl28, P17702); 40S ribosomal protein S21 (Rps21, P05765); 40S ribosomal protein S20 (Rps20, P60868); 40S ribosomal protein S23 (Rps23, P62268); 60S ribosomal protein L29 (Rpl29, P25886); 60S ribosomal protein L35 (Rpl35, P17078); 60S ribosomal protein L32 (Rpl32, P62912); 60S ribosomal protein L31 (Rpl31, P62902); 40S ribosomal protein S25 (Rps25, P62853); 60S ribosomal protein L35a (Rpl35a, P04646); 40S ribosomal protein S27 (Rps27, Q71TY3); 60S ribosomal protein L34 (Rpl34, P11250); 40S ribosomal protein S26 (Rps26, P62856)

Metabolites:
Adenosine monophosphate; Adenosine triphosphate; L-Histidine; Pyrophosphate

Steps:
1. tRNA(His) + Adenosine triphosphate + L-Histidine => Adenosine monophosphate + L-Histidyl-tRNA(His) + Pyrophosphate; catalyst: Histidine--tRNA ligase, cytoplasmic (Hars2); EC 6.1.1.21; in Cytoplasm
2. L-Histidyl-tRNA(His) + Large 60S Ribosomal Subunit (Rattus norvegicus)_Small 40S Ribosomal Subunit (Rattus norvegicus)_mRNA (Rps18, Rack1, Rps28, Rps15a, Rps23, Rps13, Rps17, Rps15, Rps16, Rps27, Rps4x, Rps26, Rps24, Rps29, Rpsa, Rps14, Rps3, Fau, Rps11, Rps12, Rps5, Rps10, Rps20, Rps9, Rps3a, Rps7, Rps19, Rps25, Rps8, Rps2, Rps6, Rps21, Rpl6, Rpl14, Rplp2, Rpl22, Rpl27a, Rpl7, Rpl28, Rpl37a, Rpl15, Rpl34, Rpl11, Rpl32, Rpl13a, Uba52, Rpl8, Rpl37, Rpl12, Rpl23a, Rpl18, Rpl24, Rpl19, Rpl5, Rpl4, Rpl17, Rpl38, Rpl10, Rpl39, Rpl30, Rpl36a, Rpl9, Rpl27, Rpl18a, Rpl3, Rpl35, Rpl31, Rpl13, Rpl23, Rpl26, Rpl21, Rpl36, Rplp0, Rpl7a, Rpl35a, Rpl41, Rpl10a, Rplp1, Rpl29) => L-Histidyl-tRNA(His)_Large 60S Ribosomal Subunit (Rattus norvegicus)_Small 40S Ribosomal Subunit (Rattus norvegicus)_mRNA (Rps18, Rack1, Rps28, Rps15a, Rps23, Rps13, Rps17, Rps15, Rps16, Rps27, Rps4x, Rps26, Rps24, Rps29, Rpsa, Rps14, Rps3, Fau, Rps11, Rps12, Rps5, Rps10, Rps20, Rps9, Rps3a, Rps7, Rps19, Rps25, Rps8, Rps2, Rps6, Rps21, Rpl6, Rpl14, Rplp2, Rpl22, Rpl27a, Rpl7, Rpl28, Rpl37a, Rpl15, Rpl34, Rpl11, Rpl32, Rpl13a, Uba52, Rpl8, Rpl37, Rpl12, Rpl23a, Rpl18, Rpl24, Rpl19, Rpl5, Rpl4, Rpl17, Rpl38, Rpl10, Rpl39, Rpl30, Rpl36a, Rpl9, Rpl27, Rpl18a, Rpl3, Rpl35, Rpl31, Rpl13, Rpl23, Rpl26, Rpl21, Rpl36, Rplp0, Rpl7a, Rpl35a, Rpl41, Rpl10a, Rplp1, Rpl29); in Cytoplasm

Linked pathways:
Histidine Metabolism (SMP0087219) via L-Histidine

References:
PMID 1520347, PMID 15489334, PMID 6355773, PMID 7575549, PMID 15684048, PMID 22673903, PMID 3624282, PMID 3117543, PMID 8828793, PMID 398910, PMID 2748341, PMID 3624274, PMID 7654221, PMID 1610349, PMID 2227441, PMID 8607874, PMID 8780716, PMID 1599472

Pathway: Protein Synthesis: Histidine (SMP0119470, PW120693)